Entner-Doudoroff pathway in Moellerella wisconsensis W65

Genome GCF_022592395.1 (Gammaproteobacteria); 1 of 1 orthologous groups present.

- Eda, 2-keto-3-deoxy-6-phosphogluconate aldolase (COG0800; EC 4.1.2.14): MNY66_RS11585 (WP_047255921.1, 207 aa), MNY66_RS14095 (WP_241501119.1, 213 aa)
